Pathway: Steroid degradation - Fluviicola taffensis
KEGG pathway fte00984
Organism: Fluviicola taffensis (Prokaryotes > Bacteria > Bacteroidota > Fluviicola)
Genes are placed on KEGG's reference pathway by orthology. The organism may not use every step.
Class: Metabolism > Xenobiotics biodegradation and metabolism

Reactions:
- 3-[(3aS,4S,5R,7aS)-5-Hydroxy-7a-methyl-1-oxooctahydro-1H-inden-4-yl]-3-oxopropanoyl-CoA => Acetyl-CoA + (3aS,4S,5R,7aS)-5-Hydroxy-7a-methyl-1-oxooctahydro-1H-indene-4-carboxyl-CoA. 3-[(3aS,4S,5R,7aS)-5-Hydroxy-7a-methyl-1-oxooctahydro-1H-inden-4-yl]-3-oxopropanoyl-CoA + CoA <=> (3aS,4S,5R,7aS)-5-Hydroxy-7a-methyl-1-oxooctahydro-1H-indene-4-carboxyl-CoA + Acetyl-CoA (R13479, EC 2.3.1.16). Catalysed by acetyl-CoA acyltransferase: Fluta_2447.
- 9-Carboxy-6-methyl-3,7-dioxononanoyl-CoA => Acetyl-CoA + 7-Carboxy-4-methyl-5-oxoheptanoyl-CoA. 9-Carboxy-6-methyl-3,7-dioxononanoyl-CoA + CoA <=> 7-Carboxy-4-methyl-5-oxoheptanoyl-CoA + Acetyl-CoA (R13483, EC 2.3.1.16). Catalysed by acetyl-CoA acyltransferase: Fluta_2447.
- 3,24-Dioxocholest-4-en-26-oyl-CoA => Propanoyl-CoA + 3-Oxochol-4-en-24-oyl-CoA. 3,24-Dioxocholest-4-en-26-oyl-CoA + CoA <=> 3-Oxochol-4-en-24-oyl-CoA + Propanoyl-CoA (R13467, EC 2.3.1.16). Catalysed by acetyl-CoA acyltransferase: Fluta_2447.
- 3,22-Dioxochol-4-en-24-oyl-CoA => Acetyl-CoA + 3-Oxopregnene-20-carboxyl-CoA. 3,22-Dioxochol-4-en-24-oyl-CoA + CoA <=> 3-Oxopregnene-20-carboxyl-CoA + Acetyl-CoA (R13471, EC 2.3.1.16). Catalysed by acetyl-CoA acyltransferase: Fluta_2447.
